Solute transport > carrier-mediated transport > nucleoside transporter (ENT)
Panicum hallii, MapMan bin assignment (PLAZA 5.0)

Identifier: 24.2.16
Parent bin: Solute transport > carrier-mediated transport

Genes assigned to this bin (5):
Pahal.2G407700, Pahal.2G407900, Pahal.2G408001, Pahal.2G408200, Pahal.6G066100
